Viral life cycle - HIV-1 - Olea europaea var. sylvestris (wild olive)
KEGG pathway oeu03250
Organism: Olea europaea var. sylvestris (wild olive) (Eukaryotes > Plants > Eudicots > Olive family)
Projected from a reference pathway through KEGG orthologs, so not all of it need apply to this organism.
Class: Genetic Information Processing > Information processing in viruses

[Interactions and regulation (reference wiring, genes placed by orthology)]
  111406455 [TRPO3]/111408849 [TRPO3] binds 111376346 [CPSF6_7] group (111376346 [CPSF6_7], 111380598 [CPSF6_7], 111374180 [CPSF6_7], 111402483 [CPSF6_7]).
  111376346 [CPSF6_7] group binds 111406455 [TRPO3]/111408849 [TRPO3].
  111401464 [RAN] group (111401464 [RAN], 111382487 [RAN], 111377248 [RAN], 111407569 [RAN], 111383158 [RAN]) binds 111367763 [XPO1]/111406621 [XPO1].

[Genes]
  111400845: deoxynucleoside triphosphate triphosphohydrolase SAMHD1 homolog isoform X1 [K22544; EC 3.1.5.-]
  111408690: deoxynucleoside triphosphate triphosphohydrolase SAMHD1 homolog [K22544; EC 3.1.5.-]
  111373351: deoxynucleoside triphosphate triphosphohydrolase SAMHD1 homolog isoform X1 [K22544; EC 3.1.5.-]
  111373353: deoxynucleoside triphosphate triphosphohydrolase SAMHD1 homolog isoform X1 [K22544; EC 3.1.5.-]
  111373354: deoxynucleoside triphosphate triphosphohydrolase SAMHD1 homolog isoform X1 [K22544; EC 3.1.5.-]
  111408906: peptidyl-prolyl cis-trans isomerase Pin1-like [K09578; EC 5.2.1.8]
  111365388: peptidyl-prolyl cis-trans isomerase Pin1-like [K09578; EC 5.2.1.8]
  111410566: peptidyl-prolyl cis-trans isomerase Pin1 [K09578; EC 5.2.1.8]
  111402000: chromatin structure-remodeling complex protein BSH isoform X1 [K11648]
  111376346: cleavage and polyadenylation specificity factor subunit 6-like [K14398]
  111380598: cleavage and polyadenylation specificity factor subunit 6-like [K14398]
  111374180: cleavage and polyadenylation specificity factor subunit CG7185 [K14398]
  111402483: cleavage and polyadenylation specificity factor subunit CG7185-like [K14398]
  111406455: transportin MOS14 [K15436]
  111408849: transportin MOS14 [K15436]
  111372289: histone acetyltransferase HAC1-like isoform X1 [K04498; EC 2.3.1.48]
  111390337: histone acetyltransferase HAC1-like isoform X1 [K04498; EC 2.3.1.48]
  111380495: histone acetyltransferase HAC12-like isoform X1 [K04498; EC 2.3.1.48]
  111402076: histone acetyltransferase HAC1-like isoform X1 [K04498; EC 2.3.1.48]
  111370374: histone acetyltransferase HAC1-like isoform X1 [K04498; EC 2.3.1.48]
  111400203: histone acetyltransferase HAC12-like [K04498; EC 2.3.1.48]
  111411835: histone acetyltransferase GCN5 isoform X1 [K06062; EC 2.3.1.48]
  111378088: histone acetyltransferase GCN5-like [K06062; EC 2.3.1.48]
  111374529: cyclin-T1-5-like [K15188]
  111408931: cyclin-T1-3-like [K15188]
  111378111: cyclin-T1-3-like isoform X1 [K15188]
  111408955: cyclin-T1-3-like isoform X1 [K15188]
  111409433: cyclin-T1-2-like [K15188]
  111405099: transcription elongation factor SPT4 homolog 1-like [K15171]
  111406263: transcription elongation factor SPT4 homolog 1-like [K15171]
  111373174: putative transcription elongation factor SPT5 homolog 1 [K15172]
  111371990: putative transcription elongation factor SPT5 homolog 1 [K15172]
  111367763: protein EXPORTIN 1A isoform X1 [K14290]
  111406621: protein EXPORTIN 1A-like [K14290]
  111401464: GTP-binding nuclear protein Ran/TC4-like [K07936]
  111382487: GTP-binding nuclear protein Ran-3 [K07936]
  111377248: GTP-binding nuclear protein Ran-3-like [K07936]
  111407569: GTP-binding nuclear protein Ran-A1 [K07936]
  111383158: GTP-binding nuclear protein Ran-3-like [K07936]
  111398050: protein ELC-like [K12183]
  111376029: protein ELC-like [K12183]
  111405973: protein ELC-like [K12183]
  111379652: vacuolar protein sorting-associated protein 20 homolog 2-like [K12195]
  111393567: vacuolar protein sorting-associated protein 20 homolog 2-like [K12195]
  111412966: vacuolar protein sorting-associated protein 32 homolog 2-like [K12194]
  111369721: vacuolar protein sorting-associated protein 32 homolog 2-like [K12194]
  111399446: vacuolar protein sorting-associated protein 32 homolog 2 [K12194]
  111376120: vacuolar protein sorting-associated protein 32 homolog 2-like [K12194]
  111385051: vacuolar protein sorting-associated protein 32 homolog 2-like [K12194]
  111366126: vacuolar protein sorting-associated protein 32 homolog 2-like [K12194]
  111396243: vacuolar-sorting protein BRO1 isoform X1 [K12200]
  111392718: vacuolar-sorting protein BRO1-like [K12200]
  111403510: protein SUPPRESSOR OF K(+) TRANSPORT GROWTH DEFECT 1-like isoform X1 [K12196]
  111383046: protein SUPPRESSOR OF K(+) TRANSPORT GROWTH DEFECT 1-like [K12196]
  111400663: protein SUPPRESSOR OF K(+) TRANSPORT GROWTH DEFECT 1-like [K12196]
  111376105: protein SUPPRESSOR OF K(+) TRANSPORT GROWTH DEFECT 1 isoform X1 [K12196]
